Organism: Allium sativum
Source: MapMan bin assignment (PLAZA 5.0)

Genes assigned to this bin (3):
- Asa4G03644
- Asa4G03637
- Asa4G03636

MapMan bin: Cytoskeleton organisation > microtubular network > microtubule Tubulin heterodimer formation > Augmin gamma-Tubulin Ring Complex recruiting complex > component AUG6
Identifier: 20.1.2.2.6
Parent bin: Cytoskeleton organisation > microtubular network > microtubule Tubulin heterodimer formation > Augmin gamma-Tubulin Ring Complex recruiting complex
